Tryptophan metabolism in unclassified Lachnospiraceae (metagenomic species pangenome msp_0688)
Subsystem of Gut microbiome atlas model msp_0688, a genome-scale metabolic model of unclassified Lachnospiraceae (metagenomic species pangenome msp_0688). It holds 4 reactions.
The model file names no subsystems; reactions are grouped by the subsystem or pathway that their identifiers have in BiGG, VMH, KEGG or MetaCyc, so a group may be only a fragment of its pathway.

- H2O + L-Tryptophan → NH3 + Pyruvate + indol in the cytosol. L-Tryotophan indole-lyase (deaminating) (EC 4.1.99.1), no gene assigned.
- H2O + NAD + Indoleacetaldehyde → NADH + 2 H+ + Indoleacetate in the cytosol. Indole-3-acetaldehyde:NAD+ oxidoreductase (EC 1.2.1.3), no gene assigned.
- H2O + Indole-3-acetamide → NH3 + Indoleacetate in the cytosol. Indole-3-acetamide amidohydrolase (EC 3.5.1.4), no gene assigned.
- H2O + NAD + 5-Hydroxyindoleacetaldehyde → NADH + 2 H+ + 5-Hydroxyindoleacetate in the cytosol. 5-Hydroxyindoleacetaldehyde:NAD+ oxidoreductase (EC 1.2.1.3), no gene assigned.